Organism: Heterocephalus glaber
Source: Rat Genome Database Pathway Ontology annotations
Evidence codes: ISO sequence orthology

Genes annotated directly: ISO from SMPDB (30):
- Bche (butyrylcholinesterase)
- Kcnip2 (potassium voltage-gated channel interacting protein 2)
- Drd1 (dopamine receptor D1)
- Kcnd2 (potassium voltage-gated channel subfamily D member 2)
- Pomc (proopiomelanocortin)
- Adra1a (adrenoceptor alpha 1A)
- Pcsk2 (proprotein convertase subtilisin/kexin type 2)
- Atp1b4 (ATPase Na+/K+ transporting family member beta 4)
- Atp1b2 (ATPase Na+/K+ transporting subunit beta 2)
- Cacnb1 (calcium voltage-gated channel auxiliary subunit beta 1)
- Cacna1a (calcium voltage-gated channel subunit alpha1 A)
- Fxyd2 (FXYD domain containing ion transport regulator 2)
- Slc6a3 (solute carrier family 6 member 3)
- Grin2a (glutamate ionotropic receptor NMDA type subunit 2A)
- Slc6a4 (solute carrier family 6 member 4)
- Scn10a (sodium voltage-gated channel alpha subunit 10)
- Cacna2d2 (calcium voltage-gated channel auxiliary subunit alpha2delta 2)
- Atp1b1 (ATPase Na+/K+ transporting subunit beta 1)
- Htr1a (5-hydroxytryptamine receptor 1A)
- LOC101721060 (sodium/potassium-transporting ATPase subunit alpha-4)
- Slc6a2 (solute carrier family 6 member 2)
- Oprm1 (opioid receptor mu 1)
- Atp1a3 (ATPase Na+/K+ transporting subunit alpha 3)
- Grin3a (glutamate ionotropic receptor NMDA type subunit 3A)
- Scn1b (sodium voltage-gated channel beta subunit 1)
- Chrna4 (cholinergic receptor nicotinic alpha 4 subunit)
- Atp1b3 (ATPase Na+/K+ transporting subunit beta 3)
- Chrnb2 (cholinergic receptor nicotinic beta 2 subunit)
- Grin1 (glutamate ionotropic receptor NMDA type subunit 1)
- Atp1a1 (ATPase Na+/K+ transporting subunit alpha 1)

Pathway: heroin pharmacodynamics pathway
The pathway of heroin-target interaction and of the biochemical or physiological responses to drug. Heroin is an opioid painkiller and a narcotic. Genetic variations can cause differences in the response of the organism to the drug.
Identifier: PW:0002560
Parent terms: is a heroin drug pathway
